Organism: Dioscorea rotundata

Inferred computationally, by protein orthology, from the curated rice pathway; names of forms and residue numbers follow that pathway's proteins.

Steps, following the curated links (steps without a link are placed after those that make their inputs):

Reaction 1: phosphomethylpyrimidine kinase
hydroxymethylpyrimidine phosphate + ATP -> 4-amino-5-hydroxymethyl-2-methylpyrimidine-pyrophosphate + ADP
Location: cytosol
Enzyme or catalyst: DRNTG_00184, phosphomethylpyrimidine kinase activity (EC 2.7.4.7)
Where:
  hydroxymethylpyrimidine phosphate = 4-amino-2-methyl-5-phosphooxymethylpyrimidine
  4-amino-5-hydroxymethyl-2-methylpyrimidine-pyrophosphate = 4-amino-2-methyl-5-diphosphooxymethylpyrimidine
Leads to: step 2

Reaction 2: thiamine-phosphate diphosphorylase
4-methyl-5-(beta-hydroxyethyl)thiazole phosphate + 4-amino-5-hydroxymethyl-2-methylpyrimidine-pyrophosphate -> TMP + PPi
Location: cytosol
Enzyme or catalyst: DRNTG_00184, thiamine-phosphate diphosphorylase activity (EC 2.5.1.3)
Where:
  4-methyl-5-(beta-hydroxyethyl)thiazole phosphate = 4-methyl-5-(2-phosphonooxyethyl)thiazole
  TMP = thiamine(1+) monophosphate

Reaction 3: 1-deoxy-D-xylulose-5-phosphate synthase
D-glyceraldehyde-3-phosphate + PYR -> 1-deoxy-D-xylulose 5-phosphate + CO2
Location: cytosol
Enzyme or catalyst: 1-deoxy-D-xylulose-5-phosphate synthase, 1-deoxy-D-xylulose-5-phosphate synthase activity (EC 2.2.1.7)
Where:
  D-glyceraldehyde-3-phosphate = glyceraldehyde 3-phosphate
  PYR = pyruvate
  1-deoxy-D-xylulose-5-phosphate synthase = any of LOC120265406, LOC120261593
Leads on, in another pathway, to: 2-C-methyl-D-erythritol-4-phosphate+NADP+->1-deoxy-D-xylulose 5-phosphate+NADPH

Genes (3): DRNTG_00184, LOC120261593, LOC120265406

Pathway: Thiamine biosynthesis
Plant Reactome R-DRO-1119629; GO: thiamine biosynthetic process (GO:0009228)

Part of: Cofactor biosyntheses